# Osteoclast differentiation - Chionomys nivalis (European snow vole)
KEGG pathway cnl04380
Organism: Chionomys nivalis (European snow vole) (Eukaryotes > Animals > Mammals > Rodents)
Genes are placed on KEGG's reference pathway by orthology. The organism may not use every step.
Only part of this genome's gene assignments is listed here.
Class: Organismal Systems > Development and regeneration

Interactions and regulation (reference wiring, genes placed by orthology):
Csf1 activates Csf1r.
Csf1r indirectly activates Grb2 and Pik3r2 group (Pik3r2, Pik3r3, Pik3r1, Pik3ca, Pik3cb, Pik3cd).
Grb2 indirectly activates Mapk1/Mapk3.
Pik3r2 group indirectly activates Akt2/Akt3/Akt1.
Il1b activates Il1r1.
Il1r1 indirectly activates Traf6/Traf2.
Traf6/Traf2 activates the complex of Map3k7 + Tab1/Tab2.
Traf6/Traf2 binds Lck/Fyn and Gab2.
Traf6/Traf2 indirectly activates Rac1 and Map3k14.
Lck/Fyn indirectly activates Pik3r2 group.
Map3k14 activates Chuk by phosphorylation.
Chuk activates Nfkb2 by phosphorylation.
Nfkb2 induces expression of Nfatc1.
Gab2 binds Plcg2.
Rac1 activates Nox1 group (Nox1, Ncf2, Ncf4, 130863597 [CYBA]).
Stat1 indirectly inhibits Traf6/Traf2.
Cyld inhibits Traf6/Traf2.
Cyld binds Sqstm1.
Sqstm1 binds Traf6/Traf2.
Tgfb1/Tgfb2 activates Tgfbr1/Tgfbr2.
Tnfrsf11b inhibits Tnfsf11.
Tnfsf11 activates Tnfrsf11a.
Tnfrsf11a activates Traf6/Traf2.
Tnfrsf11a indirectly activates Btk/Tec.
Tnfrsf11a indirectly activates 130874295 [FCGR3] by phosphorylation.
Btk/Tec activates Plcg2 by phosphorylation.
Btk/Tec binds Blnk.
Blnk binds Plcg2.
Fhl2 inhibits Traf6/Traf2.
Map3k7 indirectly activates Map2k1, Map2k6 and Map2k7 by phosphorylation.
Map3k7 activates Ikbkb by phosphorylation.
Ikbkb phosphorylates Nfkbia.
Nfkbia dissociates from Nfkb1/Rela.
Nfkb1/Rela induces expression of Nfatc1.
Map2k6 activates Mapk12 group (Mapk12, Mapk11, Mapk14, Mapk13) by phosphorylation.
Mapk12 group activates Fos group (Fos, Fosl1, Fosb, Jun, Jund, Junb) by phosphorylation.
Fos group induces expression of Nfatc1, Ctsk, Acp5 and Itgb3.
Map2k7 activates Mapk8/Mapk10/Mapk9 by phosphorylation.
Mapk8/Mapk10/Mapk9 activates Fos group by phosphorylation.
130874295 [FCGR3] binds Syk.
Syk activates Blnk by phosphorylation.
Trem2/Sirpa/130873070 [SIRPA_B1_G] binds Syk.
Hydrogen peroxide indirectly activates Mapk12 group and Mapk8/Mapk10/Mapk9.
Ppp3cb group (Ppp3cb, Ppp3cc, Ppp3ca, Ppp3r1, Ppp3r2) activates Nfatc1 by dephosphorylation.
Nfatc1 induces expression of Ctsk, Acp5 and Itgb3.
Socs1/Socs3 binds Jak1/Tyk2.
Jak1/Tyk2 activates Stat1/Stat2 by phosphorylation.
Camk4 activates Creb1 by phosphorylation.
Creb1 induces expression of Ctsk, Acp5, Itgb3 and Fos.
Pparg induces expression of Fos.

Genes:
Pik3ca (130865845): phosphatidylinositol-4,5-bisphosphate 3-kinase catalytic subunit alpha/beta/delta [K00922; EC 2.7.1.153]
Pik3cb (130873443): phosphatidylinositol-4,5-bisphosphate 3-kinase catalytic subunit alpha/beta/delta [K00922; EC 2.7.1.153]
Pik3cd (130883854): phosphatidylinositol-4,5-bisphosphate 3-kinase catalytic subunit alpha/beta/delta [K00922; EC 2.7.1.153]
Ctsk (130890175): cathepsin K [K01371; EC 3.4.22.38]
Nfkb1 (130889425): nuclear factor NF-kappa-B p105 subunit [K02580]
Pik3r2 (130862594): phosphoinositide-3-kinase regulatory subunit alpha/beta/delta [K02649]
Pik3r3 (130883455): phosphoinositide-3-kinase regulatory subunit alpha/beta/delta [K02649]
Pik3r1 (130887180): phosphoinositide-3-kinase regulatory subunit alpha/beta/delta [K02649]
Tnf (130862300): tumor necrosis factor superfamily, member 2 [K03156]
Traf2 (130864554): TNF receptor-associated factor 2 [K03173; EC 2.3.2.27]
Traf6 (130881493): TNF receptor-associated factor 6 [K03175; EC 2.3.2.27]
Ppp3cb (130884637): serine/threonine-protein phosphatase 2B catalytic subunit [K04348; EC 3.1.3.16]
Ppp3cc (130884848): serine/threonine-protein phosphatase 2B catalytic subunit [K04348; EC 3.1.3.16]
Ppp3ca (130889384): serine/threonine-protein phosphatase 2B catalytic subunit [K04348; EC 3.1.3.16]
Grb2 (130878630): growth factor receptor-bound protein 2 [K04364]
Map2k1 (130872680): mitogen-activated protein kinase kinase 1 [K04368; EC 2.7.12.2]
Mapk1 (130870805): mitogen-activated protein kinase 1/3 [K04371; EC 2.7.11.24]
Mapk3 (130879475): mitogen-activated protein kinase 1/3 [K04371; EC 2.7.11.24]
Fos (130883146): proto-oncogene protein c-fos [K04379]
Il1r1 (130862302): interleukin 1 receptor type I [K04386]
Tgfbr2 (130873049): TGF-beta receptor type-2 [K04388; EC 2.7.11.30]
Rac1 (130871553): Ras-related C3 botulinum toxin substrate 1 [K04392]
Tab1 (130889023): TAK1-binding protein 1 [K04403]
Tab2 (130866913): TAK1-binding protein 2 [K04404]
Map3k7 (130888034): mitogen-activated protein kinase kinase kinase 7 [K04427; EC 2.7.11.25]
Map2k7 (130871208): mitogen-activated protein kinase kinase 7 [K04431; EC 2.7.12.2]
Map2k6 (130877181): mitogen-activated protein kinase kinase 6 [K04433; EC 2.7.12.2]
Mapk8 (130874297): mitogen-activated protein kinase 8/9/10 (c-Jun N-terminal kinase) [K04440; EC 2.7.11.24]
Mapk10 (130875479): mitogen-activated protein kinase 8/9/10 (c-Jun N-terminal kinase) [K04440; EC 2.7.11.24]
Mapk9 (130876768): mitogen-activated protein kinase 8/9/10 (c-Jun N-terminal kinase) [K04440; EC 2.7.11.24]
Mapk12 (130888470): p38 MAP kinase [K04441; EC 2.7.11.24]
Mapk11 (130888694): p38 MAP kinase [K04441; EC 2.7.11.24]
Mapk14 (130890476): p38 MAP kinase [K04441; EC 2.7.11.24]
Mapk13 (130890636): p38 MAP kinase [K04441; EC 2.7.11.24]
Nfatc1 (130886686): nuclear factor of activated T-cells, cytoplasmic 1 [K04446]
Jun (130884233): transcription factor AP-1 [K04448]
Jund (130862703): transcription factor jun-D [K04449]
Akt2 (130862153): RAC serine/threonine-protein kinase [K04456; EC 2.7.11.1]
Akt3 (130874822): RAC serine/threonine-protein kinase [K04456; EC 2.7.11.1]
Akt1 (130882484): RAC serine/threonine-protein kinase [K04456; EC 2.7.11.1]
Map3k14 (130878658): mitogen-activated protein kinase kinase kinase 14 [K04466; EC 2.7.11.25]
Chuk (130879371): inhibitor of nuclear factor kappa-B kinase subunit alpha [K04467; EC 2.7.11.10]
Nfkb2 (130879493): nuclear factor of kappa light polypeptide gene enhancer in B-cells 2 [K04469]
Fosl1 (130879517): fos-like antigen 1 [K04502]
Il1b (130881861): interleukin 1 beta [K04519]
Tgfbr1 (130887801): TGF-beta receptor type-1 [K04674; EC 2.7.11.30]
Socs1 (130878127): suppressor of cytokine signaling 1 [K04694]
Socs3 (130877775): suppressor of cytokine signaling 3 [K04696]
Nfkbia (130882516): NF-kappa-B inhibitor alpha [K04734]
Rela (130880360): transcription factor p65 [K04735]
Itpr1 (130869356): inositol 1,4,5-triphosphate receptor type 1 [K04958]
Itpr2 (130888731): inositol 1,4,5-triphosphate receptor type 2 [K04959]
Csf1r (130886484): macrophage colony-stimulating factor 1 receptor [K05090; EC 2.7.10.1]
Tnfrsf11a (130874783): tumor necrosis factor receptor superfamily member 11A [K05147]
Tnfrsf11b (130888647): tumor necrosis factor receptor superfamily member 11B [K05148]
Csf1 (130890027): macrophage colony-stimulating factor 1 [K05453]
Tnfsf11 (130885304): tumor necrosis factor ligand superfamily member 11 [K05473]
Fyn (130890613): tyrosine-protein kinase Fyn [K05703; EC 2.7.10.2]
Atp2a2 (130870717): P-type Ca2+ transporter type 2A [K05853; EC 7.2.2.10]
Atp2a3 (130877297): P-type Ca2+ transporter type 2A [K05853; EC 7.2.2.10]
Atp2a1 (130879162): P-type Ca2+ transporter type 2A [K05853; EC 7.2.2.10]
Syk (130886050): spleen tyrosine kinase [K05855; EC 2.7.10.2]
Lck (130883484): lymphocyte cell-specific protein tyrosine kinase [K05856; EC 2.7.10.2]
Plcg2 (130863547): phosphatidylinositol phospholipase C, gamma-2 [K05859; EC 3.1.4.11]
Camk4 (130886639): calcium/calmodulin-dependent protein kinase IV [K05869; EC 2.7.11.17]
Creb1 (130864321): cyclic AMP-responsive element-binding protein 1 [K05870]
Ppp3r1 (130875918): serine/threonine-protein phosphatase 2B regulatory subunit [K06268]
Ppp3r2 (130888193): serine/threonine-protein phosphatase 2B regulatory subunit [K06268]
130874295: low affinity immunoglobulin gamma Fc receptor III [K06463]
Itgb3 (130878489): integrin beta 3 [K06493]
130873070: signal-regulatory protein alpha/beta1/gamma [K06551]
Sirpa (130881158): signal-regulatory protein alpha/beta1/gamma [K06551]
Ikbkb (130862735): inhibitor of nuclear factor kappa-B kinase subunit beta [K07209; EC 2.7.11.10]
Ikbkg (130867268): inhibitor of nuclear factor kappa-B kinase subunit gamma [K07210]
Tec (130875651): tyrosine-protein kinase Tec [K07364; EC 2.7.10.2]
Btk (130867397): Bruton agammaglobulinemia tyrosine kinase [K07370; EC 2.7.10.2]
Blnk (130879547): B-cell linker protein [K07371]
Nox1 (130867400): NADPH oxidase 1 [K08008]
130863597: cytochrome b-245, alpha polypeptide [K08009]
Ncf2 (130874509): neutrophil cytosolic factor 2 [K08010]
Ncf4 (130888783): neutrophil cytosolic factor 4 [K08012]
Gab2 (130865343): GRB2-associated-binding protein 2 [K08091]
Pparg (130873002): peroxisome proliferator-activated receptor gamma [K08530]
Cyld (130863498): ubiquitin carboxyl-terminal hydrolase CYLD [K08601; EC 3.4.19.12]
Junb (130863611): transcription factor jun-B [K09028]
Fosb (130869849): protein FosB [K09029]
Spi1 (130881667): transcription factor PU.1 [K09438]
Mitf (130877661): microphthalmia-associated transcription factor [K09455]
Jak1 (130884198): Janus kinase 1 [K11217; EC 2.7.10.2]
Tyk2 (130872775): non-receptor tyrosine-protein kinase TYK2 [K11219; EC 2.7.10.2]
Stat1 (130867068): signal transducer and activator of transcription 1 [K11220]
Stat2 (130866399): signal transducer and activator of transcription 2 [K11221]
Tgfb1 (130870486): transforming growth factor beta-1 [K13375]
Tgfb2 (130874758): transforming growth factor beta-2 [K13376]
Trem2 (130861930): triggering receptor expressed on myeloid cells 2 [K14378]
Acp5 (130873239): tartrate-resistant acid phosphatase type 5 [K14379; EC 3.1.3.2]
Fhl2 (130861950): four and a half LIM domains protein 2 [K14380]
Sqstm1 (130877901): sequestosome 1 [K14381]
Nfatc2 (130881714): nuclear factor of activated T-cells, cytoplasmic 2 [K17332]
